Complex: Predicted complex C3orf18-PEX19
Organism: Homo sapiens
Complex Portal accession: CPX-15971

Components:
- PEX19 (Peroxisomal biogenesis factor 19, UniProt P40855)
- C3orf18 (Uncharacterized protein C3orf18, UniProt Q9UK00)

hu.MAP: huMAP3_03358.1
Evidence: machine learning method evidence used in automatic assertion (ECO:0008004)